AGORA2 Parabacteroides distasonis ERR1204048: Transport, periplasmatic (part 1 of 2)
Organism: Parabacteroides distasonis ERR1204048
252 reactions.
Reactions are grouped by the subsystem they have in other AGORA2 strains.

- (S)-propane-1,2-diol [extracellular] <-> (S)-propane-1,2-diol [periplasm]. (S)-propane-1,2-diol diffusion extracellular to periplasm, no gene assigned.
- (S)-propane-1,2-diol [periplasm] <-> (S)-propane-1,2-diol [cytoplasm]. S-Propane-1,2-diol facilitated transport, periplasmatic, no gene assigned.
- meso-2,6-Diaminoheptanedioate [extracellular] <-> meso-2,6-Diaminoheptanedioate [periplasm]. meso-2,6-Diaminoheptanedioate diffusion extracellular to periplasm, no gene assigned.
- meso-2,6-Diaminoheptanedioate [periplasm] + proton [periplasm] <-> meso-2,6-Diaminoheptanedioate [cytoplasm] + proton [cytoplasm]. meso-2,6-Diaminoheptanedioate transport via proton symport, reversible, periplasmatic, no gene assigned.
- 2-Hydroxyphenylacetate [extracellular] <-> 2-Hydroxyphenylacetate [periplasm]. 2-Hydroxyphenylacetate diffusion extracellular to periplasm, no gene assigned.
- 2-Hydroxyphenylacetate [periplasm] + proton [periplasm] <-> 2-Hydroxyphenylacetate [cytoplasm] + proton [cytoplasm]. 2-Hydroxyphenylacetate transport in via proton symport reversible, periplasmatic, no gene assigned.
- Acetate [extracellular] <-> Acetate [periplasm]. acetate diffusion extracellular to periplasm, no gene assigned.
- Acetate [periplasm] <-> Acetate [cytoplasm]. acetate transporter, periplasmatic, no gene assigned.
- Adenine [extracellular] <-> Adenine [periplasm]. Adenine diffusion extracellular to periplasm, no gene assigned.
- Adenosine [extracellular] <-> Adenosine [periplasm]. Adenosine diffusion extracellular to periplasm, no gene assigned.
- Adenosine [periplasm] + proton [periplasm] <-> Adenosine [cytoplasm] + proton [cytoplasm]. Adenosine Transport Cnt3, periplasmatic, no gene assigned.
- Adenosylcobalamin [extracellular] <-> Adenosylcobalamin [periplasm]. Adenosylcobalamin diffusion extracellular to periplasm, no gene assigned.
- Adenosylcobalamin [periplasm] + ATP [cytoplasm] + Water [cytoplasm] -> Adenosylcobalamin [cytoplasm] + ADP [cytoplasm] + proton [cytoplasm] + hydrogenphosphate [cytoplasm]. Adenosylcobalamin transport via ABC system, periplasmatic, no gene assigned.
- Adenosylcobalamin [cytoplasm] -> Adenosylcobalamin [periplasm]. Release of B12 by SIMPle Diffusion, periplasmatic, no gene assigned.
- L-alanyl-L-aspartate [extracellular] <-> L-alanyl-L-aspartate [periplasm]. L-alanyl-L-aspartate diffusion extracellular to periplasm, no gene assigned.
- L-alanyl-L-aspartate [periplasm] + ATP [cytoplasm] + Water [cytoplasm] -> ADP [cytoplasm] + L-alanyl-L-aspartate [cytoplasm] + proton [cytoplasm] + hydrogenphosphate [cytoplasm]. L-alanyl-L-aspartate transport via ABC system, periplasmatic, no gene assigned.
- L-alanyl-L-glutamine [extracellular] <-> L-alanyl-L-glutamine [periplasm]. L-alanyl-L-glutamine diffusion extracellular to periplasm, no gene assigned.
- L-alanyl-L-glutamine [periplasm] + ATP [cytoplasm] + Water [cytoplasm] -> ADP [cytoplasm] + L-alanyl-L-glutamine [cytoplasm] + proton [cytoplasm] + hydrogenphosphate [cytoplasm]. L-alanyl-L-glutamine transport via ABC system, periplasmatic, no gene assigned.
- L-alanyl-L-glutamate [extracellular] <-> L-alanyl-L-glutamate [periplasm]. L-alanyl-L-glutamate diffusion extracellular to periplasm, no gene assigned.
- L-alanyl-L-glutamate [periplasm] + ATP [cytoplasm] + Water [cytoplasm] -> ADP [cytoplasm] + L-alanyl-L-glutamate [cytoplasm] + proton [cytoplasm] + hydrogenphosphate [cytoplasm]. L-alanyl-L-glutamate transport via ABC system, periplasmatic, no gene assigned.
- L-alanylglycine [extracellular] <-> L-alanylglycine [periplasm]. L-alanylglycine diffusion extracellular to periplasm, no gene assigned.
- L-alanylglycine [periplasm] + ATP [cytoplasm] + Water [cytoplasm] -> ADP [cytoplasm] + L-alanylglycine [cytoplasm] + proton [cytoplasm] + hydrogenphosphate [cytoplasm]. L-alanylglycine transport via ABC system, periplasmatic, no gene assigned.
- L-alanyl-L-histidine [extracellular] <-> L-alanyl-L-histidine [periplasm]. L-alanyl-L-histidine diffusion extracellular to periplasm, no gene assigned.
- L-alanyl-L-histidine [periplasm] + ATP [cytoplasm] + Water [cytoplasm] -> ADP [cytoplasm] + L-alanyl-L-histidine [cytoplasm] + proton [cytoplasm] + hydrogenphosphate [cytoplasm]. L-alanyl-L-histidine transport via ABC system, periplasmatic, no gene assigned.
- L-alanyl-L-leucine [extracellular] <-> L-alanyl-L-leucine [periplasm]. L-alanyl-L-leucine diffusion extracellular to periplasm, no gene assigned.
- L-alanyl-L-leucine [periplasm] + ATP [cytoplasm] + Water [cytoplasm] -> ADP [cytoplasm] + L-alanyl-L-leucine [cytoplasm] + proton [cytoplasm] + hydrogenphosphate [cytoplasm]. L-alanyl-L-leucine transport via ABC system, periplasmatic, no gene assigned.
- L-alanyl-L-threonine [extracellular] <-> L-alanyl-L-threonine [periplasm]. L-alanyl-L-threonine diffusion extracellular to periplasm, no gene assigned.
- L-alanyl-L-threonine [periplasm] + ATP [cytoplasm] + Water [cytoplasm] -> ADP [cytoplasm] + L-alanyl-L-threonine [cytoplasm] + proton [cytoplasm] + hydrogenphosphate [cytoplasm]. L-alanyl-L-threonine transport via ABC system, periplasmatic, no gene assigned.
- L-alanine [extracellular] <-> L-alanine [periplasm]. L-alanine diffusion extracellular to periplasm, no gene assigned.
- L-alanine [periplasm] + proton [periplasm] <-> L-alanine [cytoplasm] + proton [cytoplasm]. L-Alanine Reversible Transport via Proton Symport, periplasmatic, no gene assigned.
- Arabinotriose [extracellular] <-> Arabinotriose [periplasm]. Arabinotriose diffusion extracellular to periplasm, no gene assigned.
- L-arabinose [extracellular] <-> L-arabinose [periplasm]. L-arabinose diffusion extracellular to periplasm, no gene assigned.
- L-arabinose [periplasm] + proton [periplasm] <-> L-arabinose [cytoplasm] + proton [cytoplasm]. L-arabinose transport via proton symport, periplasmatic, no gene assigned.
- Arsenobetaine [extracellular] <-> Arsenobetaine [periplasm]. Arsenobetaine diffusion extracellular to periplasm, no gene assigned.
- Arsenobetaine [periplasm] + ATP [cytoplasm] + Water [cytoplasm] -> ADP [cytoplasm] + Arsenobetaine [cytoplasm] + proton [cytoplasm] + hydrogenphosphate [cytoplasm]. arsenobetaine transport in via ABC system, periplasmatic, no gene assigned.
- L-asparagine [extracellular] <-> L-asparagine [periplasm]. L-asparagine diffusion extracellular to periplasm, no gene assigned.
- L-asparagine [periplasm] + proton [periplasm] <-> L-asparagine [cytoplasm] + proton [cytoplasm]. L-asparagine reversible transport via proton symport, periplasmatic, no gene assigned.
- calcium(2+) [extracellular] <-> calcium(2+) [periplasm]. calcium(2+) diffusion extracellular to periplasm (EC 3.6.3.8), no gene assigned.
- calcium(2+) [periplasm] + proton [cytoplasm] -> calcium(2+) [cytoplasm] + proton [periplasm]. Calcium transport via proton antiport, irreversible, periplasmatic, no gene assigned.
- Cob(I)alamin [extracellular] <-> Cob(I)alamin [periplasm]. Cob(I)alamin diffusion extracellular to periplasm, no gene assigned.
- ATP [cytoplasm] + Cob(I)alamin [periplasm] + Water [cytoplasm] -> ADP [cytoplasm] + Cob(I)alamin [cytoplasm] + proton [cytoplasm] + hydrogenphosphate [cytoplasm]. Cob(1)alamin transport via ABC system, periplasmatic (EC 3.6.3.33), no gene assigned.
- Cob(I)alamin [cytoplasm] -> Cob(I)alamin [periplasm]. Cobalamin secretion, periplasmatic, no gene assigned.
- Cob(II)alamin [extracellular] <-> Cob(II)alamin [periplasm]. Cob(II)alamin diffusion extracellular to periplasm, no gene assigned.
- ATP [cytoplasm] + Cob(II)alamin [periplasm] + Water [cytoplasm] -> ADP [cytoplasm] + Cob(II)alamin [cytoplasm] + proton [cytoplasm] + hydrogenphosphate [cytoplasm]. Cob(II)alamin transport via ABC system, periplasmatic, no gene assigned.
- ATP [cytoplasm] + Cadmium [cytoplasm] + Water [cytoplasm] -> ADP [cytoplasm] + Cadmium [periplasm] + proton [cytoplasm] + hydrogenphosphate [cytoplasm]. cadmium transport out via ABC system, periplasmatic, no gene assigned.
- Cadmium [extracellular] <-> Cadmium [periplasm]. Cadmium diffusion extracellular to periplasm, no gene assigned.
- cellobiose [extracellular] <-> cellobiose [periplasm]. cellobiose diffusion extracellular to periplasm, no gene assigned.
- ATP [cytoplasm] + cellobiose [periplasm] + Water [cytoplasm] -> ADP [cytoplasm] + cellobiose [cytoplasm] + proton [cytoplasm] + hydrogenphosphate [cytoplasm]. Cellobiose transport via ATP transporter, periplasmatic, no gene assigned.
- L-cysteinylglycine [extracellular] <-> L-cysteinylglycine [periplasm]. L-cysteinylglycine diffusion extracellular to periplasm, no gene assigned.
- ATP [cytoplasm] + L-cysteinylglycine [periplasm] + Water [cytoplasm] -> ADP [cytoplasm] + L-cysteinylglycine [cytoplasm] + proton [cytoplasm] + hydrogenphosphate [cytoplasm]. L-cysteinylglycine transport via ABC system, periplasmatic, no gene assigned.
- Chloride [extracellular] <-> Chloride [periplasm]. Chloride diffusion extracellular to periplasm, no gene assigned.
- Chloride [periplasm] <-> Chloride [cytoplasm]. Major Facilitator(MFS) TCDB:2.A.1.14.6, periplasmatic, no gene assigned.
- Carbon dioxide [extracellular] <-> Carbon dioxide [periplasm]. carbon dioxide diffusion extracellular to periplasm, no gene assigned.
- Carbon dioxide [periplasm] <-> Carbon dioxide [cytoplasm]. CO2 Transporter via Diffusion, periplasmatic, no gene assigned.
- Co2+ [extracellular] <-> Co2+ [periplasm]. Co2+ diffusion extracellular to periplasm, no gene assigned.
- Co2+ [cytoplasm] <-> Co2+ [periplasm]. cobalt transport in/out via permease (no H+), periplasmatic, no gene assigned.
- chromate [cytoplasm] + proton [periplasm] <-> chromate [periplasm] + proton [cytoplasm]. chromate transport out via proton antiport, periplasmatic, no gene assigned.
- chromate [extracellular] <-> chromate [periplasm]. chromate diffusion extracellular to periplasm, no gene assigned.
- crotonobetaine [extracellular] <-> crotonobetaine [periplasm]. crotonobetaine diffusion extracellular to periplasm, no gene assigned.
- ATP [cytoplasm] + crotonobetaine [periplasm] + Water [cytoplasm] -> ADP [cytoplasm] + crotonobetaine [cytoplasm] + proton [cytoplasm] + hydrogenphosphate [cytoplasm]. Crotono-betaine ABC transport, periplasmatic, no gene assigned.
- Cu2+ [extracellular] <-> Cu2+ [periplasm]. Cu2+ diffusion extracellular to periplasm, no gene assigned.
- ATP [cytoplasm] + Cu2+ [periplasm] + Water [cytoplasm] -> ADP [cytoplasm] + Cu2+ [cytoplasm] + proton [cytoplasm] + hydrogenphosphate [cytoplasm]. Copper transport via ABC system, periplasmatic, no gene assigned.
- ATP [cytoplasm] + Cu2+ [cytoplasm] + Water [cytoplasm] -> ADP [cytoplasm] + Cu2+ [periplasm] + proton [cytoplasm] + hydrogenphosphate [cytoplasm]. Copper export via ATPase, periplasmatic, no gene assigned.
- L-cysteine [extracellular] <-> L-cysteine [periplasm]. L-cysteine diffusion extracellular to periplasm, no gene assigned.
- L-cysteine [periplasm] + proton [periplasm] <-> L-cysteine [cytoplasm] + proton [cytoplasm]. L-cysteine reversible transport via proton symport, periplasmatic, no gene assigned.
- Cytidine [extracellular] <-> Cytidine [periplasm]. Cytidine diffusion extracellular to periplasm, no gene assigned.
- Cytidine [periplasm] + proton [periplasm] <-> Cytidine [cytoplasm] + proton [cytoplasm]. Cytidine Transport in via Proton Symport, Reversible, periplasmatic, no gene assigned.
- 2-deoxyadenosine [extracellular] <-> 2-deoxyadenosine [periplasm]. 2-deoxyadenosine diffusion extracellular to periplasm, no gene assigned.
- 2-deoxyadenosine [periplasm] + proton [periplasm] <-> 2-deoxyadenosine [cytoplasm] + proton [cytoplasm]. deoxyadenosine transport in via proton symport reversible, periplasmatic, no gene assigned.
- Deoxycytidine [extracellular] <-> Deoxycytidine [periplasm]. Deoxycytidine diffusion extracellular to periplasm, no gene assigned.
- Deoxycytidine [periplasm] + proton [periplasm] <-> Deoxycytidine [cytoplasm] + proton [cytoplasm]. deoxycytidine transport in via proton symport reversible, periplasmatic, no gene assigned.
- Dextrin [extracellular] <-> Dextrin [periplasm]. Dextrin diffusion extracellular to periplasm, no gene assigned.
- ATP [cytoplasm] + Dextrin [periplasm] + Water [cytoplasm] -> ADP [cytoplasm] + Dextrin [cytoplasm] + proton [cytoplasm] + hydrogenphosphate [cytoplasm]. Dextrin uptake via ABC transporter, periplasmatic, no gene assigned.
- Deoxyguanosine [extracellular] <-> Deoxyguanosine [periplasm]. Deoxyguanosine diffusion extracellular to periplasm, no gene assigned.
- Deoxyguanosine [periplasm] + proton [periplasm] -> Deoxyguanosine [cytoplasm] + proton [cytoplasm]. deoxyguanosine transport in via proton symport, periplasmatic, no gene assigned.
- Deoxyinosine [extracellular] <-> Deoxyinosine [periplasm]. Deoxyinosine diffusion extracellular to periplasm, no gene assigned.
- Deoxyinosine [periplasm] + proton [periplasm] -> Deoxyinosine [cytoplasm] + proton [cytoplasm]. deoxyinosine transport in via proton symport, periplasmatic, no gene assigned.
- Deoxyuridine [extracellular] <-> Deoxyuridine [periplasm]. Deoxyuridine diffusion extracellular to periplasm, no gene assigned.
- Deoxyuridine [periplasm] + proton [periplasm] -> Deoxyuridine [cytoplasm] + proton [cytoplasm]. deoxyuridine transport in via proton symport, periplasmatic, no gene assigned.
- Fe2+ [extracellular] <-> Fe2+ [periplasm]. Fe2+ diffusion extracellular to periplasm, no gene assigned.
- ATP [cytoplasm] + Fe2+ [periplasm] + Water [cytoplasm] -> ADP [cytoplasm] + Fe2+ [cytoplasm] + proton [cytoplasm] + hydrogenphosphate [cytoplasm]. iron (II) transport via ABC system, periplasmatic, no gene assigned.
- Fe3+ [extracellular] <-> Fe3+ [periplasm]. Fe3+ diffusion extracellular to periplasm, no gene assigned.
- ATP [cytoplasm] + Fe3+ [periplasm] + Water [cytoplasm] -> ADP [cytoplasm] + Fe3+ [cytoplasm] + proton [cytoplasm] + hydrogenphosphate [cytoplasm]. iron (III) transport via ABC system, periplasmatic (EC 3.6.3.30), no gene assigned.
- Formate [extracellular] <-> Formate [periplasm]. Formate diffusion extracellular to periplasm, no gene assigned.
- Formate [periplasm] <-> Formate [cytoplasm]. formate transport via diffusion, periplasmatic, no gene assigned.
- D-Fructose [extracellular] <-> D-Fructose [periplasm]. D-Fructose diffusion extracellular to periplasm, no gene assigned.
- D-Fructose [periplasm] + proton [periplasm] <-> D-Fructose [cytoplasm] + proton [cytoplasm]. D-fructose transport in via proton symport reversible, periplasmatic, no gene assigned.
- Fumarate [extracellular] <-> Fumarate [periplasm]. Fumarate diffusion extracellular to periplasm, no gene assigned.
- Fumarate [periplasm] + proton [periplasm] -> Fumarate [cytoplasm] + proton [cytoplasm]. fumarate irreversible transport via symport, periplasmatic, no gene assigned.
- D-Galactose [extracellular] <-> D-Galactose [periplasm]. D-Galactose diffusion extracellular to periplasm, no gene assigned.
- D-Galactose [periplasm] + 2 proton [periplasm] <-> D-Galactose [cytoplasm] + 2 proton [cytoplasm]. D-Galactose Transport via Proton Symport, periplasmatic, no gene assigned.
- D-Glucosamine [extracellular] <-> D-Glucosamine [periplasm]. D-Glucosamine diffusion extracellular to periplasm, no gene assigned.
- D-Glucosamine [periplasm] + proton [periplasm] <-> D-Glucosamine [cytoplasm] + proton [cytoplasm]. glucosamine transport (proton symport), periplasmatic, no gene assigned.
- gamma-butyrobetaine [extracellular] <-> gamma-butyrobetaine [periplasm]. gamma-butyrobetaine diffusion extracellular to periplasm, no gene assigned.
- ATP [cytoplasm] + gamma-butyrobetaine [periplasm] + Water [cytoplasm] -> ADP [cytoplasm] + gamma-butyrobetaine [cytoplasm] + proton [cytoplasm] + hydrogenphosphate [cytoplasm]. gbbtn[c] ABC transport, periplasmatic, no gene assigned.
- glycolaldehyde [extracellular] <-> glycolaldehyde [periplasm]. glycolaldehyde diffusion extracellular to periplasm, no gene assigned.
- glycolaldehyde [periplasm] <-> glycolaldehyde [cytoplasm]. Glycoaldehydye reversible transport, periplasmatic, no gene assigned.
- D-gluconate [extracellular] <-> D-gluconate [periplasm]. D-gluconate diffusion extracellular to periplasm, no gene assigned.
- D-gluconate [periplasm] + proton [periplasm] <-> D-gluconate [cytoplasm] + proton [cytoplasm]. D-gluconate transport via proton symport, reversible, periplasmatic, no gene assigned.
- D-glucuronate [extracellular] <-> D-glucuronate [periplasm]. D-glucuronate diffusion extracellular to periplasm, no gene assigned.
- D-glucuronate [periplasm] + proton [periplasm] <-> D-glucuronate [cytoplasm] + proton [cytoplasm]. glucuronate transport in via proton symport, periplasmatic, no gene assigned.
- D-glucose [extracellular] <-> D-glucose [periplasm]. D-glucose diffusion extracellular to periplasm, no gene assigned.
- ATP [cytoplasm] + D-glucose [periplasm] + Water [cytoplasm] -> ADP [cytoplasm] + D-glucose [cytoplasm] + proton [cytoplasm] + hydrogenphosphate [cytoplasm]. D-glucose transport via ABC system, periplasmatic (EC 3.6.3.17), no gene assigned.
- L-glutamate [extracellular] <-> L-glutamate [periplasm]. L-glutamate diffusion extracellular to periplasm, no gene assigned.
- L-glutamate [periplasm] + proton [periplasm] <-> L-glutamate [cytoplasm] + proton [cytoplasm]. L-glutamate transport via proton symport, reversible, periplasmatic, no gene assigned.
- L-glutamate [periplasm] + Sodium [periplasm] -> L-glutamate [cytoplasm] + Sodium [cytoplasm]. Major Facilitator (Mfs) Tcdb:2.A.18.6.3, periplasmatic, no gene assigned.
- Glycyl-L-asparagine [extracellular] <-> Glycyl-L-asparagine [periplasm]. Glycyl-L-asparagine diffusion extracellular to periplasm, no gene assigned.
- ATP [cytoplasm] + Glycyl-L-asparagine [periplasm] + Water [cytoplasm] -> ADP [cytoplasm] + Glycyl-L-asparagine [cytoplasm] + proton [cytoplasm] + hydrogenphosphate [cytoplasm]. Glycyl-L-asparagine transport via ABC system, periplasmatic, no gene assigned.
- Glycyl-L-aspartate [extracellular] <-> Glycyl-L-aspartate [periplasm]. Glycyl-L-aspartate diffusion extracellular to periplasm, no gene assigned.
- ATP [cytoplasm] + Glycyl-L-aspartate [periplasm] + Water [cytoplasm] -> ADP [cytoplasm] + Glycyl-L-aspartate [cytoplasm] + proton [cytoplasm] + hydrogenphosphate [cytoplasm]. Glycyl-L-aspartate transport via ABC system, periplasmatic, no gene assigned.
- glycine betaine [extracellular] <-> glycine betaine [periplasm]. glycine betaine diffusion extracellular to periplasm, no gene assigned.
- ATP [cytoplasm] + glycine betaine [periplasm] + Water [cytoplasm] -> ADP [cytoplasm] + glycine betaine [cytoplasm] + proton [cytoplasm] + hydrogenphosphate [cytoplasm]. Glycine betaine transport via ABC system, periplasmatic, no gene assigned.
- Gly-Cys [extracellular] <-> Gly-Cys [periplasm]. Gly-Cys diffusion extracellular to periplasm, no gene assigned.
- ATP [cytoplasm] + Gly-Cys [periplasm] + Water [cytoplasm] -> ADP [cytoplasm] + Gly-Cys [cytoplasm] + proton [cytoplasm] + hydrogenphosphate [cytoplasm]. Gly-Cys ABC transporter, periplasmatic, no gene assigned.
- Glycerol [extracellular] <-> Glycerol [periplasm]. Glycerol diffusion extracellular to periplasm, no gene assigned.
- Glycerol [cytoplasm] <-> Glycerol [periplasm]. Glycerol Transport via Channel, periplasmatic, no gene assigned.
- Glycyl-L-glutamine [extracellular] <-> Glycyl-L-glutamine [periplasm]. Glycyl-L-glutamine diffusion extracellular to periplasm, no gene assigned.
- ATP [cytoplasm] + Glycyl-L-glutamine [periplasm] + Water [cytoplasm] -> ADP [cytoplasm] + Glycyl-L-glutamine [cytoplasm] + proton [cytoplasm] + hydrogenphosphate [cytoplasm]. Glycyl-L-glutamine transport via ABC system, periplasmatic, no gene assigned.
- Glycyl-L-glutamate [extracellular] <-> Glycyl-L-glutamate [periplasm]. Glycyl-L-glutamate diffusion extracellular to periplasm, no gene assigned.
- ATP [cytoplasm] + Glycyl-L-glutamate [periplasm] + Water [cytoplasm] -> ADP [cytoplasm] + Glycyl-L-glutamate [cytoplasm] + proton [cytoplasm] + hydrogenphosphate [cytoplasm]. Glycyl-L-glutamate transport via ABC system, periplasmatic, no gene assigned.
- Glycylleucine [extracellular] <-> Glycylleucine [periplasm]. Glycylleucine diffusion extracellular to periplasm, no gene assigned.
- Glycylleucine [periplasm] + proton [periplasm] -> Glycylleucine [cytoplasm] + proton [cytoplasm]. Transport of Glycylleucine by the Apical Pept1 Amino Acid Transporters, periplasmatic, no gene assigned.
- Glycyl-L-methionine [extracellular] <-> Glycyl-L-methionine [periplasm]. Glycyl-L-methionine diffusion extracellular to periplasm, no gene assigned.
- ATP [cytoplasm] + Glycyl-L-methionine [periplasm] + Water [cytoplasm] -> ADP [cytoplasm] + Glycyl-L-methionine [cytoplasm] + proton [cytoplasm] + hydrogenphosphate [cytoplasm]. Glycyl-L-methionine transport via ABC system, periplasmatic, no gene assigned.
- Glycylphenylalanine [extracellular] <-> Glycylphenylalanine [periplasm]. Glycylphenylalanine diffusion extracellular to periplasm, no gene assigned.